Chorismate biosynthesis in Salinicoccus cyprini

Class: Metabolic intermediate biosynthesis. Proteins placed by automatic annotation (unreviewed entries).

Sub-pathway: chorismate from D-erythrose 4-phosphate and phosphoenolpyruvate
Step 3 of 7: 3-dehydroquinate dehydratase (EC 4.2.1.10). Genes: aroD (FO441_00035, A0A558AWR4)
  3-dehydroquinate = 3-dehydroshikimate + H2O [RHEA:21096]
Step 4 of 7: shikimate dehydrogenase (NADP(+)) (EC 1.1.1.25). Genes: aroE (FO441_03465, A0A558AYL3)
  shikimate + NADP(+) = 3-dehydroshikimate + NADPH + H(+) [RHEA:17737]
Step 5 of 7: shikimate kinase (EC 2.7.1.71). Genes: aroK (FO441_04105, A0A558AYY5)
  shikimate + ATP = 3-phosphoshikimate + ADP + H(+) [RHEA:13121]
Step 6 of 7: 3-phosphoshikimate 1-carboxyvinyltransferase (EC 2.5.1.19). Genes: aroA (FO441_04455, A0A558AZ64)
  3-phosphoshikimate + phosphoenolpyruvate = 5-O-(1-carboxyvinyl)-3-phosphoshikimate + phosphate [RHEA:21256]
Step 7 of 7: chorismate synthase (EC 4.2.3.5). Genes: aroC (FO441_04445, A0A558AZ37)
  5-O-(1-carboxyvinyl)-3-phosphoshikimate = chorismate + phosphate [RHEA:21020]
